Organism: Zea mays Ki11
Source: MaizeGDB_E2P2_Ki11 E2P2 pathway table (computationally predicted pathway/genome database)

Reactions in order:
1. S-adenosyl-L-methionine + H+ => S-adenosyl 3-(methylsulfanyl)propylamine + CO2 (EC 4.1.1.50)
   enzyme: adenosylmethionine decarboxylase, encoded by Zm00030ab077990, Zm00030ab185000, Zm00030ab314990, Zm00030ab315000, Zm00030ab315020, Zm00030ab315040, Zm00030ab429930
2. putrescine + S-adenosyl 3-(methylsulfanyl)propylamine => H+ + spermidine + S-methyl-5'-thioadenosine (EC 2.5.1.16)
   enzyme: spermidine synthase, encoded by Zm00030ab002300, Zm00030ab094810, Zm00030ab205310, Zm00030ab231470, Zm00030ab306640, Zm00030ab311350

Genes (13): Zm00030ab077990, Zm00030ab185000, Zm00030ab314990, Zm00030ab315000, Zm00030ab315020, Zm00030ab315040, Zm00030ab429930, Zm00030ab002300, Zm00030ab094810, Zm00030ab205310, Zm00030ab231470, Zm00030ab306640, Zm00030ab311350

The pathway described above is: spermidine biosynthesis I

Identifier: BSUBPOLYAMSYN-PWY
Synonyms: arginine degradation to spermidine; spermidine biosynthesis
Pathway class: Spermidine Biosynthesis
Part of: superpathway of polyamine biosynthesis II
Linked pathways: putrescine -> putrescine biosynthesis I -> putrescine biosynthesis III; S-adenosyl-L-methionine -> S-adenosyl-L-methionine biosynthesis
Evidence in the reference record: experimental

Summary (from the reference record of this pathway):
General Information: The polyamines (the most common of which are putrescine, spermidine and spermine) are a group of positively charged organic polycations that are involved in many biological processes, including binding to nucleic acids, stabilizing membranes, and stimulating several enzymes. In plants, polyamines have been involved in senescence and morphogenesis [PMID 11537482]. Their specific molecular functions in vivo are however not yet fully understood. putrescine and spermidine are found in all life forms, and spermine is found mostly in eukaryotes. spermidine is formed by the addition of a propylamine moiety to putrescine, catalyzed by an aminopropyltransferase termed spermidine synthase. The propylamine group is transferred from S-adenosyl 3-(methylthio)propylamine, which is produced by the action of the pyruvoyl-containing enzyme adenosylmethionine decarboxylase. The other product of the aminopropyltransferase reaction is S-methyl-5'-thioadenosine (MTA), which is recycled back to L-methionine.
